# Protein translocation > endoplasmic reticulum > co-translational insertion system > SRP (signal recognition particle) complex > component SRP68

Organism: Vaccinium macrocarpon
Source: MapMan bin assignment (PLAZA 5.0)

Genes assigned to this bin (2):
- vmacro06162
- vmacro19178

Identifier: 23.3.1.1.6
Parent bin: Protein translocation > endoplasmic reticulum > co-translational insertion system > SRP (signal recognition particle) complex
